Xylan degradation in Lentinula edodes

Class: Glycan degradation. Proteins placed by automatic annotation (unreviewed entries).

Other members. Genes: xyn11a (Q96UV7), LENED_005188 (A0A1Q3E897), LENED_007635 (A0A1Q3EEZ9), LENED_010812 (A0A1Q3ENG9), A0A346HG58
